One subsystem of AGORA2 Eggerthella lenta CC75D52, a genome-scale metabolic model of Eggerthella lenta CC75D52, version 2.01: 4 reactions and 8 genes.

- N2-Acetyl-L-aminoadipyl-delta-phosphate + NADPH → N2-Acetyl-L-aminoadipate semialdehyde + NADP+ + phosphate in the cytosol. Lysine biosynthesis AAA pathway 2/AcetylCoA to Lysine, encoded by Eggerthella_lenta_CC75D52.CDS.1149 or Eggerthella_lenta_CC75D52.CDS.1149_CDS.
- H2O + Lysopine + NADP+ ⇌ H+ + L-lysine + NADPH + Pyruvate in the cytosol. N2-(D-1-carboxylethyl)-L-lysine:NADP+ oxidoreductase (L-lysine-forming), encoded by Eggerthella_lenta_CC75D52.CDS.321_CDS or Eggerthella_lenta_CC75D52.CDS.321.
- meso-2,6-Diaminoheptanedioate + H+ → CO2 + L-lysine in the cytosol. diaminopimelate decarboxylase (EC 4.1.1.20), encoded by Eggerthella_lenta_CC75D52.CDS.1552_CDS or Eggerthella_lenta_CC75D52.CDS.2640_CDS or Eggerthella_lenta_CC75D52.CDS.2640 or Eggerthella_lenta_CC75D52.CDS.1552.
- L-2-Amino-6-oxopimelate → H2O + H+ + 2,3,4,5-Tetrahydrodipicolinate in the cytosol. L-2-Amino-6-oxopimelate conversion to 2,3,4,5-Tetrahydrodipicolinate (spontaneous), no gene assigned.

Genes: Eggerthella_lenta_CC75D52.CDS.1149, Eggerthella_lenta_CC75D52.CDS.1149_CDS, Eggerthella_lenta_CC75D52.CDS.321_CDS, Eggerthella_lenta_CC75D52.CDS.321, Eggerthella_lenta_CC75D52.CDS.1552_CDS, Eggerthella_lenta_CC75D52.CDS.2640_CDS, Eggerthella_lenta_CC75D52.CDS.2640, Eggerthella_lenta_CC75D52.CDS.1552

Subsystem: Lysine metabolism